One subsystem of EMBL GEMs Succinispira mobilis DSM 6222, a genome-scale metabolic model of Succinispira mobilis DSM 6222: 5 reactions and 3 genes.
The model file names no subsystems; reactions are grouped by the subsystem or pathway that their identifiers have in BiGG, VMH, KEGG or MetaCyc, so a group may be only a fragment of its pathway.

1. Calcium transport via ABC system, EC 3.6.3.8
   ATP [cytosol] + H2O [cytosol] + Calcium [extracellular space] → ADP [cytosol] + Calcium [cytosol] + H+ [cytosol] + Phosphate [cytosol]
   Genes: WP_019878341.1

2. Cytochrome oxidase bo3 (ubiquinol-8: 4 protons) (periplasm)
   4 H+ [cytosol] + 0.5 O2 [cytosol] + Ubiquinol-8 [cytosol] → H2O [cytosol] + Ubiquinone-8 [cytosol] + 4 H+ [periplasm]

3. L-Lactate dehydrogenase (ubiquinone), EC 1.1.2.3
   L-Lactate + Ubiquinone-8 → Pyruvate + Ubiquinol-8  (cytosol)
   Genes: WP_019878516.1

4. L-Lactate dehydrogenase (menaquinone), EC 1.1.2.3
   L-Lactate + Menaquinone 8 → Menaquinol 8 + Pyruvate  (cytosol)
   Genes: WP_019878516.1

5. Thioredoxin reductase (NADPH), EC 1.8.1.9
   H+ + Nicotinamide adenine dinucleotide phosphate - reduced + Oxidized thioredoxin → Nicotinamide adenine dinucleotide phosphate + Reduced thioredoxin  (cytosol)
   Genes: WP_019879228.1

Subsystem: Oxidative Phosphorylation